A KEGG organism pathway
Organism: Corynebacterium hindlerae (Prokaryotes > Bacteria > Actinomycetota > Corynebacterium)
The steps and any description are KEGG's general ones. This genome's genes are matched to them by orthology.

## Genes
* J5O04_02185: single-stranded DNA-binding protein [K03111]
* recF (J5O04_01430): DNA replication/repair protein RecF [K03629]
* recO (J5O04_10275): DNA repair protein RecO [K03584]
* recR (J5O04_02535): recombination protein RecR [K06187]
* recA (J5O04_07130): recombinase RecA [K03553]
* polA (J5O04_08865): DNA polymerase I [K02335; EC 2.7.7.7]
* ruvA (J5O04_07525): Holliday junction branch migration protein RuvA [K03550]
* ruvB (J5O04_07530): Holliday junction branch migration DNA helicase RuvB [K03551; EC 5.6.2.4]
* ruvC (J5O04_07520): crossover junction endodeoxyribonuclease RuvC [K01159; EC 3.1.21.10]
* J5O04_08930: ATP-dependent DNA helicase RecG [K03655; EC 5.6.2.4]
* dnaE (J5O04_06325): DNA polymerase III subunit alpha [K02337; EC 2.7.7.7]
* dnaN (J5O04_01435): DNA polymerase III subunit beta [K02338; EC 2.7.7.7]
* J5O04_02525: DNA polymerase III subunit gamma and tau [K02343; EC 2.7.7.7]
* holA (J5O04_11015): DNA polymerase III subunit delta [K02340; EC 2.7.7.7]
* J5O04_02820: DNA polymerase III subunit delta' [K02341; EC 2.7.7.7]
* J5O04_02550: DNA polymerase III subunit epsilon [K02342; EC 2.7.7.7]
* J5O04_06375: DNA polymerase III subunit epsilon [K02342; EC 2.7.7.7]
* J5O04_09060: 3'-5' exonuclease [K02342; EC 2.7.7.7]
* J5O04_09215: 3'-5' exonuclease [K02342; EC 2.7.7.7]
* J5O04_07775: primosomal protein N' [K04066; EC 5.6.2.4]

Name of this pathway: Homologous recombination - Corynebacterium hindlerae
KEGG pathway chin03440
Class: Genetic Information Processing > Replication and repair
